Glutathione biosynthesis in Microcaecilia unicolor

Class: Sulfur metabolism. Proteins placed by automatic annotation (unreviewed entries).

Sub-pathway: glutathione from L-cysteine and L-glutamate
Step 1 of 2: glutamate--cysteine ligase (EC 6.3.2.2). Genes: GCLC (A0A6P7XH62)
  L-cysteine + L-glutamate + ATP = gamma-L-glutamyl-L-cysteine + ADP + phosphate + H(+) [RHEA:13285]
Step 2 of 2: glutathione synthase (EC 6.3.2.3). Genes: GSS (A0A6P7YVF6)
  gamma-L-glutamyl-L-cysteine + glycine + ATP = glutathione + ADP + phosphate + H(+) [RHEA:13557]
  gamma-L-glutamyl-(2S)-2-aminobutanoate + glycine + ATP = ophthalmate + ADP + phosphate + H(+) [RHEA:72075]

Not placed at a step:
Other members. Genes: GCLM (A0A6P7YAM2), LOC115472450 (A0A6P7YC21)
